Organism: Pyricularia oryzae 70-15. Proteins placed by automatic annotation (unreviewed entries).

Sub-pathway: L-threonine from L-aspartate
Step 2 of 5: aspartate-semialdehyde dehydrogenase (EC 1.2.1.11). Genes: MGG_03051 (G4NKL2)
  L-aspartate 4-semialdehyde + phosphate + NADP(+) = 4-phospho-L-aspartate + NADPH + H(+) [RHEA:24284]
Step 3 of 5: homoserine dehydrogenase (EC 1.1.1.3). Genes: MGG_11450 (G4NCU5)
  L-homoserine + NADP(+) = L-aspartate 4-semialdehyde + NADPH + H(+) [RHEA:15761]
Step 4 of 5: homoserine kinase (EC 2.7.1.39). Genes: MGG_09550 (G4N1B3)
  L-homoserine + ATP = O-phospho-L-homoserine + ADP + H(+) [RHEA:13985]

Pathway: L-threonine biosynthesis (amino-acid biosynthesis) in Pyricularia oryzae 70-15.
